A KEGG organism pathway
Organism: Varunaivibrio sulfuroxidans (Prokaryotes > Bacteria > Alphaproteobacteria > Varunaivibrio)
The steps and any description are KEGG's general ones. This genome's genes are matched to them by orthology.

Reactions:
- L-Aspartate => 4-Phospho-L-aspartate. ATP + L-Aspartate <=> ADP + 4-Phospho-L-aspartate (R00480, EC 2.7.2.4). Catalysed by aspartate kinase: P3M64_08120.
- Sulfate => Adenylyl sulfate. ATP + Sulfate <=> Diphosphate + Adenylyl sulfate (R00529, EC 2.7.7.4). Catalysed by sulfate adenylyltransferase: sat (P3M64_01110).
- Pyruvate + L-Aspartate 4-semialdehyde => (2S,4S)-4-Hydroxy-2,3,4,5-tetrahydrodipicolinate. L-Aspartate 4-semialdehyde + Pyruvate <=> (2S,4S)-4-Hydroxy-2,3,4,5-tetrahydrodipicolinate + H2O (R10147, EC 4.3.3.7). Catalysed by 4-hydroxy-tetrahydrodipicolinate synthase: P3M64_11000, dapA (P3M64_02935).
- (2S,4S)-4-Hydroxy-2,3,4,5-tetrahydrodipicolinate => 2,3,4,5-Tetrahydrodipicolinate. 2,3,4,5-Tetrahydrodipicolinate + NAD+ + H2O <=> (2S,4S)-4-Hydroxy-2,3,4,5-tetrahydrodipicolinate + NADH + H+ (R04198, EC 1.17.1.8). Catalysed by 4-hydroxy-tetrahydrodipicolinate reductase: dapB (P3M64_09050).
- (2S,4S)-4-Hydroxy-2,3,4,5-tetrahydrodipicolinate => 2,3,4,5-Tetrahydrodipicolinate. 2,3,4,5-Tetrahydrodipicolinate + NADP+ + H2O <=> (2S,4S)-4-Hydroxy-2,3,4,5-tetrahydrodipicolinate + NADPH + H+ (R04199, EC 1.17.1.8). Catalysed by 4-hydroxy-tetrahydrodipicolinate reductase: dapB.

Other genes on the map:
- P3M64_11465: aspartate-semialdehyde dehydrogenase [K00133; EC 1.2.1.11]

Name of this pathway: Monobactam biosynthesis - Varunaivibrio sulfuroxidans
KEGG pathway vsu00261
Class: Metabolism > Biosynthesis of other secondary metabolites

Monobactams are beta-lactam antibiotics containing a monocyclic beta-lactam nucleus, which is structurally different from penicillin and cephalosporin core structures with another fused ring. This diagram shows biosynthesis of nocardicin A, a naturally occurring monobactam, via the pentapeptide formed by condensation of L-4-hydroxyphenylglycine (L-pHPG), L-arginine and L-serine. Other naturally occurring monobactams are also shown but the biosynthetic pathway is not yet fully characterized. Sulfazecin and other 3-aminomonobactamic acid derivatives are derived from serine or threonine, and tabtoxinine-beta-lactam is a phytotoxin. Aztreonam, a synthetic monobactam originally isolated as SQ 26,180 from Chromobacterium violaceum, is the first clinically used monobactam.
